Prephenate biosynthesis in Ramlibacter tataouinensis TTB310

Class: Metabolic intermediate biosynthesis. Proteins placed by automatic annotation (unreviewed entries).

Sub-pathway: prephenate from chorismate
Step 1 of 1: chorismate mutase (EC 5.4.99.5); prephenate dehydratase (EC 4.2.1.51). Genes: Rta_13670 (F5Y3H9)
  chorismate = prephenate [RHEA:13897]
  prephenate + H(+) = 3-phenylpyruvate + CO2 + H2O [RHEA:21648]
